Sodium/Proton exchangers

Organism: Gallus gallus
Source: Reactome R-GGA-425986; GO: sodium ion transmembrane transport (GO:0035725)

Inferred computationally, by protein orthology, from the curated human pathway; names of forms and residue numbers follow that pathway's proteins.

PMID: 11279194, 12845533, 15522866

Parent pathway: Metal ion SLC transporters

Steps (the source gives no order):

1. Na+/H+ exchanger transport (at late endosome membrane)
H+ [late endosome lumen] + Na+ [cytosol] => H+ [cytosol] + Na+ [late endosome lumen]
Enzyme or catalyst: SLC9A9 [late endosome membrane], sodium:proton antiporter activity
PMID: 15522866

2. Na+/H+ exchanger transport (at trans-golgi membrane)
H+ [Golgi lumen] + Na+ [cytosol] => H+ [cytosol] + Na+ [Golgi lumen]
Enzyme or catalyst: SLC9A7/8 [Golgi membrane], sodium:proton antiporter activity
Where:
  SLC9A7/8 = any of SLC9A7, SLC9A8
PMID: 11279194, 15522866

3. Na+/H+ exchanger transport (at cell membrane)
Na+ [extracellular region] + H+ [cytosol] => H+ [extracellular region] + Na+ [cytosol]
Enzyme or catalyst: SLC9A1-5 [plasma membrane], sodium:proton antiporter activity
Where:
  SLC9A1-5 = any of NHE1, SLC9A2, SLC9A3, SLC9A4, SLC9A5
PMID: 7631746, 10444453, 9933641, 2536298

4. Na+/H+ exchanger transport (at early endosome membrane)
H+ [early endosome lumen] + Na+ [cytosol] => H+ [cytosol] + Na+ [early endosome lumen]
Enzyme or catalyst: SLC9A6,7 [early endosome membrane], sodium:proton antiporter activity
Where:
  SLC9A6,7 = any of SLC9A6, SLC9A7
PMID: 11940519, 15522866

Members (9): NHE1, SLC9A2, SLC9A3, SLC9A4, SLC9A5, SLC9A6, SLC9A7, SLC9A8, SLC9A9